A KEGG organism pathway
Organism: Acinetobacter calcoaceticus (Prokaryotes > Bacteria > other Gammaproteobacteria > Acinetobacter)
The steps and any description are KEGG's general ones. This genome's genes are matched to them by orthology.

Reaction sequence 1:
Step 1: L-Arginine => N2-Succinyl-L-arginine. Succinyl-CoA + L-Arginine <=> CoA + N2-Succinyl-L-arginine (R00832, EC 2.3.1.109). Catalysed by arginine N-succinyltransferase: BUM88_05300, BUM88_17660.
Step 2: N2-Succinyl-L-arginine => N2-Succinyl-L-ornithine. N2-Succinyl-L-arginine + 2 H2O <=> N2-Succinyl-L-ornithine + CO2 + 2 Ammonia (R04189, EC 3.5.3.23). Catalysed by succinylarginine dihydrolase: BUM88_17650.
Step 3: N2-Succinyl-L-ornithine => N-Succinyl-L-glutamate 5-semialdehyde. N2-Succinyl-L-ornithine + 2-Oxoglutarate <=> N-Succinyl-L-glutamate 5-semialdehyde + L-Glutamate (R04217, EC 2.6.1.81). Catalysed by succinylornithine aminotransferase: BUM88_05295, BUM88_17665.
Step 4: N-Succinyl-L-glutamate 5-semialdehyde => N-Succinyl-L-glutamate. N-Succinyl-L-glutamate 5-semialdehyde + NAD+ + H2O <=> N-Succinyl-L-glutamate + NADH + H+ (R05049, EC 1.2.1.71). Catalysed by succinylglutamic semialdehyde dehydrogenase: BUM88_17655.
Step 5: N-Succinyl-L-glutamate => L-Glutamate. N-Succinyl-L-glutamate + H2O <=> L-Glutamate + Succinate (R00411, EC 3.5.1.96). Catalysed by succinylglutamate desuccinylase: BUM88_17645.

Reaction sequence 2:
Step 1: L-Glutamate => L-Glutamyl 5-phosphate. ATP + L-Glutamate <=> ADP + L-Glutamyl 5-phosphate (R00239, EC 2.7.2.11). Catalysed by glutamate 5-kinase: BUM88_13980, BUM88_14645.
Step 2: L-Glutamyl 5-phosphate => L-Glutamate 5-semialdehyde. L-Glutamate 5-semialdehyde + Orthophosphate + NADP+ <=> L-Glutamyl 5-phosphate + NADPH + H+ (R03313, EC 1.2.1.41). Catalysed by glutamate-5-semialdehyde dehydrogenase: BUM88_02415.
Step 3: L-Glutamate 5-semialdehyde <=> (S)-1-Pyrroline-5-carboxylate. L-Glutamate 5-semialdehyde <=> (S)-1-Pyrroline-5-carboxylate + H2O (R03314). Non-enzymatic.
Step 4: (S)-1-Pyrroline-5-carboxylate <=> L-Proline. L-Proline + NADP+ <=> (S)-1-Pyrroline-5-carboxylate + NADPH + H+ (R01251, EC 1.5.1.2). Catalysed by pyrroline-5-carboxylate reductase: BUM88_05910, BUM88_03005.

Reaction sequence 3:
Step 1: L-Proline => (S)-1-Pyrroline-5-carboxylate. L-Proline + Quinone <=> (S)-1-Pyrroline-5-carboxylate + Hydroquinone (R01253, EC 1.5.5.2). Catalysed by RHH-type transcriptional regulator, proline utilization regulon repressor / proline dehydrogenase / delta 1-pyrroline-5-carboxylate dehydrogenase: putA (BUM88_08445).
Step 2: (S)-1-Pyrroline-5-carboxylate <=> L-Glutamate 5-semialdehyde. L-Glutamate 5-semialdehyde <=> (S)-1-Pyrroline-5-carboxylate + H2O (R03314). Non-enzymatic.
Step 3: L-Glutamate 5-semialdehyde => L-Glutamate. L-Glutamate 5-semialdehyde + NADP+ + H2O <=> L-Glutamate + NADPH + H+ (R13148, EC 1.2.1.88). Catalysed by RHH-type transcriptional regulator, proline utilization regulon repressor / proline dehydrogenase / delta 1-pyrroline-5-carboxylate dehydrogenase: putA.

Reaction sequence 4 (genes listed for only part of it):
Step 1: Putrescine => gamma-L-Glutamylputrescine. ATP + L-Glutamate + Putrescine <=> ADP + Orthophosphate + gamma-L-Glutamylputrescine (R07414, EC 6.3.1.11). Catalysed by gamma-glutamylputrescine synthase: BUM88_12160.
Step 2: gamma-L-Glutamylputrescine => gamma-Glutamyl-gamma-aminobutyraldehyde. gamma-L-Glutamylputrescine + H2O + Oxygen <=> gamma-Glutamyl-gamma-aminobutyraldehyde + Ammonia + Hydrogen peroxide (R07415, EC 1.4.3.-). Catalysed by gamma-glutamylputrescine oxidase: BUM88_05255.
Step 3: gamma-Glutamyl-gamma-aminobutyraldehyde => 4-(L-gamma-Glutamylamino)butanoate. Reaction R07417 or R07418. No gene is listed for this step.
Step 4: 4-(L-gamma-Glutamylamino)butanoate => 4-Aminobutanoate. Reaction R07419. No gene is listed for this step.

Further reactions:
(S)-1-Pyrroline-5-carboxylate <=> L-Proline. L-Proline + NAD+ <=> (S)-1-Pyrroline-5-carboxylate + NADH + H+ (R01248, EC 1.5.1.2). Catalysed by pyrroline-5-carboxylate reductase: BUM88_05910, BUM88_03005.
4-Guanidinobutanamide => 4-Guanidinobutanoate. 4-Guanidinobutanamide + H2O <=> 4-Guanidinobutanoate + Ammonia (R03180, EC 3.5.1.4). Catalysed by amidase: BUM88_10710, BUM88_06950.
Putrescine => N-Acetylputrescine. Acetyl-CoA + Putrescine <=> CoA + N-Acetylputrescine (R01154, EC 2.3.1.57). Catalysed by diamine N-acetyltransferase: BUM88_08715.
L-Glutamate 5-semialdehyde => L-Glutamate. L-Glutamate 5-semialdehyde + NAD+ + H2O <=> L-Glutamate + NADH + H+ (R00245, EC 1.2.1.88). Catalysed by RHH-type transcriptional regulator, proline utilization regulon repressor / proline dehydrogenase / delta 1-pyrroline-5-carboxylate dehydrogenase: putA.
(S)-1-Pyrroline-5-carboxylate => L-Glutamate. (S)-1-Pyrroline-5-carboxylate + NAD+ + 2 H2O <=> L-Glutamate + NADH + H+ (R00707, EC 1.2.1.88). Catalysed by RHH-type transcriptional regulator, proline utilization regulon repressor / proline dehydrogenase / delta 1-pyrroline-5-carboxylate dehydrogenase: putA.
L-1-Pyrroline-3-hydroxy-5-carboxylate => Hydroxyproline. Hydroxyproline + NAD+ <=> L-1-Pyrroline-3-hydroxy-5-carboxylate + NADH + H+ (R03291, EC 1.5.1.2). Catalysed by pyrroline-5-carboxylate reductase: BUM88_05910, BUM88_03005.
L-1-Pyrroline-3-hydroxy-5-carboxylate => Hydroxyproline. Hydroxyproline + NADP+ <=> L-1-Pyrroline-3-hydroxy-5-carboxylate + NADPH + H+ (R03293, EC 1.5.1.2). Catalysed by pyrroline-5-carboxylate reductase: BUM88_05910, BUM88_03005.
L-4-Hydroxyglutamate semialdehyde => L-erythro-4-Hydroxyglutamate. L-erythro-4-Hydroxyglutamate + NADH + H+ <=> L-4-Hydroxyglutamate semialdehyde + NAD+ + H2O (R05051, EC 1.2.1.88). Catalysed by RHH-type transcriptional regulator, proline utilization regulon repressor / proline dehydrogenase / delta 1-pyrroline-5-carboxylate dehydrogenase: putA.
L-erythro-4-Hydroxyglutamate => (4R)-4-Hydroxy-2-oxoglutarate. L-erythro-4-Hydroxyglutamate + 2-Oxoglutarate <=> (4R)-4-Hydroxy-2-oxoglutarate + L-Glutamate (R05052, EC 2.6.1.1). Catalysed by aspartate aminotransferase: BUM88_14040, BUM88_14705.
L-1-Pyrroline-3-hydroxy-5-carboxylate => L-erythro-4-Hydroxyglutamate. L-1-Pyrroline-3-hydroxy-5-carboxylate + NAD+ + 2 H2O <=> L-erythro-4-Hydroxyglutamate + NADH + H+ (R04444, EC 1.2.1.88). Catalysed by RHH-type transcriptional regulator, proline utilization regulon repressor / proline dehydrogenase / delta 1-pyrroline-5-carboxylate dehydrogenase: putA.
L-1-Pyrroline-3-hydroxy-5-carboxylate => L-erythro-4-Hydroxyglutamate. L-1-Pyrroline-3-hydroxy-5-carboxylate + NADP+ + 2 H2O <=> L-erythro-4-Hydroxyglutamate + NADPH + H+ (R04445, EC 1.2.1.88). Catalysed by RHH-type transcriptional regulator, proline utilization regulon repressor / proline dehydrogenase / delta 1-pyrroline-5-carboxylate dehydrogenase: putA.

Name of this pathway: Arginine and proline metabolism - Acinetobacter calcoaceticus
KEGG pathway acal00330
Class: Metabolism > Amino acid metabolism

Modules complete in this genome:
Proline biosynthesis, glutamate => proline (M00015)
Arginine succinyltransferase pathway, arginine => glutamate (M00879)
Proline degradation, proline => glutamate (M00970)
